Organism: Eucalyptus grandis
Source: MapMan bin assignment (PLAZA 5.0)

Genes assigned to this bin (1):
- LOC104439057 (hypothetical protein)

MapMan bin: RNA biosynthesis > RNA polymerase III-dependent transcription > TFIIIb transcription factor complex > component BDP1
Identifier: 15.4.3.2
Parent bin: RNA biosynthesis > RNA polymerase III-dependent transcription > TFIIIb transcription factor complex
